A KEGG organism pathway
Organism: Leadbettera azotonutricia (Prokaryotes > Bacteria > Spirochaetota > Leadbettera)
The steps and any description are KEGG's general ones. This genome's genes are matched to them by orthology.

Reactions
Hexadecanoic acid <=> Palmitoyl-CoA. ATP + Hexadecanoic acid + CoA <=> AMP + Palmitoyl-CoA + Diphosphate (R01280, EC 6.2.1.3). Catalysed by long-chain-fatty-acid---CoA ligase: TREAZ_1903, TREAZ_3034, TREAZ_3156, TREAZ_3239.
Primary alcohol <=> Aldehyde. Primary alcohol + NAD+ <=> Aldehyde + NADH + H+ (R00623, EC 1.1.1.1). Catalysed by acetaldehyde dehydrogenase / alcohol dehydrogenase: TREAZ_2006.
Aldehyde <=> Fatty acid. Aldehyde + NAD+ + H2O <=> Fatty acid + NADH + H+ (R00631, EC 1.2.1.3). Catalysed by aldehyde dehydrogenase (NAD+): TREAZ_1835.

Name of this pathway: Fatty acid degradation - Leadbettera azotonutricia
KEGG pathway taz00071
Class: Metabolism > Lipid metabolism

Modules complete in this genome
beta-Oxidation, acyl-CoA synthesis (M00086)
